Organism: Microbotryum silenes-dioicae. Proteins placed by automatic annotation (unreviewed entries).

Sub-pathway: (R)-lactate from methylglyoxal
Step 2 of 2: hydroxyacylglutathione hydrolase (EC 3.1.2.6). Genes: BQ5605_C014g07646 (BQ5605_C014G07646, A0A2X0NRU3)
  an S-(2-hydroxyacyl)glutathione + H2O = a 2-hydroxy carboxylate + glutathione + H(+) [RHEA:21864]

Pathway: methylglyoxal degradation (secondary metabolite metabolism) in Microbotryum silenes-dioicae.
